UMP biosynthesis via de novo pathway in Aspergillus niger CBS 513.88

Class: Pyrimidine metabolism. Proteins placed by automatic annotation (unreviewed entries).

Sub-pathway: (S)-dihydroorotate from bicarbonate
Step 2 of 3: aspartate carbamoyltransferase (EC 2.1.3.2); carbamoyl-phosphate synthase (glutamine-hydrolyzing) (EC 6.3.5.5); carbamoyl-phosphate synthase (ammonia) (EC 6.3.4.16); glutaminase (EC 3.5.1.2). Genes: An08g07420 (A2QRW1)
  carbamoyl phosphate + L-aspartate = N-carbamoyl-L-aspartate + phosphate + H(+) [RHEA:20013]
  hydrogencarbonate + L-glutamine + 2 ATP + H2O = carbamoyl phosphate + L-glutamate + 2 ADP + phosphate + 2 H(+) [RHEA:18633]
  hydrogencarbonate + NH4(+) + 2 ATP = carbamoyl phosphate + 2 ADP + phosphate + 2 H(+) [RHEA:18029]
  L-glutamine + H2O = L-glutamate + NH4(+) [RHEA:15889]

Sub-pathway: orotate from (S)-dihydroorotate (quinone route)
Step 1 of 1: dihydroorotate dehydrogenase (quinone) (EC 1.3.5.2). Genes: An02g02910 (A2QCB1)
  (S)-dihydroorotate + a quinone = orotate + a quinol [RHEA:30187]

Sub-pathway: UMP from orotate
Step 1 of 2: orotate phosphoribosyltransferase (EC 2.4.2.10). Genes: An04g08330 (A2QJU8)
  orotidine 5'-phosphate + diphosphate = orotate + 5-phospho-alpha-D-ribose 1-diphosphate [RHEA:10380]
Step 2 of 2: orotidine-5'-phosphate decarboxylase (EC 4.1.1.23). Genes: pyrA (An12g03570, A2QZ43)
  orotidine 5'-phosphate + H(+) = UMP + CO2 [RHEA:11596]

Not placed at a step:
Other members. Genes: An01g10650 (A2QA94)
